MapMan bin: External stimuli response > symbiont > symbiosis signalling pathway > calcium cation channel (DMI1/Pollux/Castor)
Species: Triticum aestivum
Database: MapMan bin assignment (PLAZA 5.0)
Identifier: 26.10.1.4
Parent bin: External stimuli response > symbiont > symbiosis signalling pathway

Genes assigned to this bin (9):
LOC123043410 LOC123062744 LOC123071565 LOC123079901 LOC123087666 LOC123114277 LOC123117557 LOC123123756 LOC123180822
